A KEGG organism pathway
Organism: Vagococcus penaei (Prokaryotes > Bacteria > Bacilli > Vagococcus)
Derived from the reference map by orthology, which does not show that the pathway is active here.

## Reaction sequence 1
Step 1: L-Glutamine => Carbamoyl phosphate. 2 ATP + L-Glutamine + HCO3- + H2O <=> 2 ADP + Orthophosphate + L-Glutamate + Carbamoyl phosphate (R00575, EC 6.3.5.5). Catalysed by carbamoyl-phosphate synthase large subunit: BW732_00445; carbamoyl-phosphate synthase small subunit: BW732_00440.
Step 2: Carbamoyl phosphate => N-Carbamoyl-L-aspartate. Carbamoyl phosphate + L-Aspartate <=> Orthophosphate + N-Carbamoyl-L-aspartate (R01397, EC 2.1.3.2). Catalysed by aspartate carbamoyltransferase catalytic subunit: BW732_00430.
Step 3: N-Carbamoyl-L-aspartate <=> (S)-Dihydroorotate. (S)-Dihydroorotate + H2O <=> N-Carbamoyl-L-aspartate (R01993, EC 3.5.2.3). Catalysed by dihydroorotase: BW732_00435.
Step 4: (S)-Dihydroorotate <=> Orotate. (S)-Dihydroorotate + NAD+ <=> Orotate + H+ + NADH (R01869, EC 1.3.1.14). Catalysed by dihydroorotate dehydrogenase electron transfer subunit: BW732_00450; dihydroorotate dehydrogenase (NAD+) catalytic subunit: BW732_00455.
Step 5: Orotate + 5-Phospho-alpha-D-ribose 1-diphosphate <=> Orotidine 5'-phosphate. Orotidine 5'-phosphate + Diphosphate <=> Orotate + 5-Phospho-alpha-D-ribose 1-diphosphate (R01870, EC 2.4.2.10). Catalysed by orotate phosphoribosyltransferase: BW732_00465.
Step 6: Orotidine 5'-phosphate => UMP. Orotidine 5'-phosphate <=> UMP + CO2 (R00965, EC 4.1.1.23). Catalysed by orotidine-5'-phosphate decarboxylase: BW732_00460.

## Reaction sequence 2 (genes listed for only part of it)
Step 1: UDP => dUDP. dUDP + Thioredoxin disulfide + H2O <=> Thioredoxin + UDP (R02018, EC 1.17.4.1). Catalysed by ribonucleoside-diphosphate reductase alpha chain: BW732_08630; ribonucleoside-diphosphate reductase beta chain: BW732_08625.
Step 2: dUDP <=> dUTP. Reaction R02331. No gene is listed for this step.
Step 3: dUTP => dUMP. dUTP + H2O <=> dUMP + Diphosphate (R02100, EC 3.6.1.23). Catalysed by dUTP diphosphatase: BW732_04475.
Step 4: dUMP => dTMP. dUMP + 5,10-Methylenetetrahydrofolate <=> Dihydrofolate + dTMP (R02101, EC 2.1.1.45). Catalysed by thymidylate synthase: BW732_11215.
Step 5: dTMP => dTDP. ATP + dTMP <=> ADP + dTDP (R02094, EC 2.7.4.9). Catalysed by dTMP kinase: BW732_08910.
Step 6: dTDP <=> dTTP. Reaction R02093. No gene is listed for this step.

## Reaction sequence 3 (genes listed for only part of it)
Step 1: UMP <=> UDP. ATP + UMP <=> ADP + UDP (R00158, EC 2.7.4.22). Catalysed by uridylate kinase: BW732_02540.
Step 2: UDP <=> UTP. Reaction R00156. No gene is listed for this step.
Step 3: UTP => CTP. ATP + UTP + Ammonia <=> ADP + Orthophosphate + CTP (R00571, EC 6.3.4.2). Catalysed by CTP synthase: BW732_01635. Alternatively: ATP + UTP + L-Glutamine + H2O <=> ADP + Orthophosphate + CTP + L-Glutamate (R00573, EC 6.3.4.2). Catalysed by CTP synthase: BW732_01635.
Step 4: CTP <=> CDP. Reaction R00570. No gene is listed for this step.

## Further reactions
  Uracil => UMP. UMP + Diphosphate <=> Uracil + 5-Phospho-alpha-D-ribose 1-diphosphate (R00966, EC 2.4.2.9). Catalysed by uracil phosphoribosyltransferase: BW732_09600; pyrimidine operon attenuation protein / uracil phosphoribosyltransferase: BW732_00420.
  Uridine => UMP. ATP + Uridine <=> ADP + UMP (R00964, EC 2.7.1.48). Catalysed by uridine kinase: BW732_04100.
  Uridine => UMP. UTP + Uridine <=> UDP + UMP (R00967). Catalysed by uridine kinase: BW732_04100.
  Uridine => UMP. GTP + Uridine <=> GDP + UMP (R00968, EC 2.7.1.48). Catalysed by uridine kinase: BW732_04100.
  Uridine => UMP. ITP + Uridine <=> IDP + UMP (R00970). Catalysed by uridine kinase: BW732_04100.
  Uridine <=> Uracil. Uridine + Orthophosphate <=> Uracil + alpha-D-Ribose 1-phosphate (R01876, EC 2.4.2.2, 2.4.2.3). Catalysed by pyrimidine-nucleoside phosphorylase: deoA (BW732_06565); uridine phosphorylase: BW732_03550.
  Uridine => UMP. dGTP + Uridine <=> dGDP + UMP (R01880). Catalysed by uridine kinase: BW732_04100.
  Uridine => UMP. dTTP + Uridine <=> dTDP + UMP (R02097). Catalysed by uridine kinase: BW732_04100.
  Uridine => UMP. dCTP + Uridine <=> dCDP + UMP (R02327). Catalysed by uridine kinase: BW732_04100.
  Uridine => UMP. dUTP + Uridine <=> dUDP + UMP (R02332). Catalysed by uridine kinase: BW732_04100.
  dUMP => dUDP. ATP + dUMP <=> ADP + dUDP (R02098, EC 2.7.4.9). Catalysed by dTMP kinase: BW732_08910.
  Deoxyuridine => dUMP. ATP + Deoxyuridine <=> ADP + dUMP (R02099, EC 2.7.1.21). Catalysed by thymidine kinase: BW732_09575.
  Deoxyuridine <=> Uracil. Deoxyuridine + Orthophosphate <=> Uracil + 2-Deoxy-D-ribose 1-phosphate (R02484, EC 2.4.2.2, 2.4.2.3). Catalysed by pyrimidine-nucleoside phosphorylase: deoA; uridine phosphorylase: BW732_03550.
  Thymidine => dTMP. ATP + Thymidine <=> ADP + dTMP (R01567, EC 2.7.1.21). Catalysed by thymidine kinase: BW732_09575.
  Thymidine <=> Thymine + 2-Deoxy-D-ribose 1-phosphate. Thymidine + Orthophosphate <=> Thymine + 2-Deoxy-D-ribose 1-phosphate (R01570, EC 2.4.2.2). Catalysed by pyrimidine-nucleoside phosphorylase: deoA.
  dTTP => dTMP. dTTP + H2O <=> dTMP + Diphosphate (R11323, EC 3.6.1.-). Catalysed by nucleoside triphosphate pyrophosphatase: BW732_07045.
  UTP => UMP. UTP + H2O <=> UMP + Diphosphate (R00662, EC 3.6.1.-). Catalysed by nucleoside triphosphate pyrophosphatase: BW732_07045.
  UTP => dUTP. UTP + Formate <=> dUTP + CO2 + H2O (R11635, EC 1.1.98.6). Catalysed by ribonucleoside-triphosphate reductase (formate): BW732_08460.
  CTP => CMP. CTP + H2O <=> CMP + Diphosphate (R00515, EC 3.6.1.-). Catalysed by nucleoside triphosphate pyrophosphatase: BW732_07045.
  Cytosine <=> Cytidine. Cytidine + Orthophosphate <=> Cytosine + alpha-D-Ribose 1-phosphate (R02296, EC 2.4.2.2). Catalysed by pyrimidine-nucleoside phosphorylase: deoA.
  Cytidine => CMP. ATP + Cytidine <=> ADP + CMP (R00513, EC 2.7.1.48). Catalysed by uridine kinase: BW732_04100.
  Cytidine => CMP. UTP + Cytidine <=> UDP + CMP (R00516). Catalysed by uridine kinase: BW732_04100.
  CMP <=> CDP. ATP + CMP <=> ADP + CDP (R00512, EC 2.7.4.25). Catalysed by CMP/dCMP kinase: BW732_01155.
  CDP => dCDP. dCDP + Thioredoxin disulfide + H2O <=> Thioredoxin + CDP (R02024, EC 1.17.4.1). Catalysed by ribonucleoside-diphosphate reductase alpha chain: BW732_08630; ribonucleoside-diphosphate reductase beta chain: BW732_08625.
  dCMP <=> dCDP. ATP + dCMP <=> ADP + dCDP (R01665, EC 2.7.4.25). Catalysed by CMP/dCMP kinase: BW732_01155.
  Deoxycytidine => Deoxyuridine. Deoxycytidine + H2O <=> Deoxyuridine + Ammonia (R02485, EC 3.5.4.5). Catalysed by cytidine deaminase: BW732_06570.
  Cytidine => CMP. GTP + Cytidine <=> GDP + CMP (R00517, EC 2.7.1.48). Catalysed by uridine kinase: BW732_04100.
  Cytidine => CMP. dATP + Cytidine <=> dADP + CMP (R01548). Catalysed by uridine kinase: BW732_04100.
  Cytidine => Uridine. Cytidine + H2O <=> Uridine + Ammonia (R01878, EC 3.5.4.5). Catalysed by cytidine deaminase: BW732_06570.
  Cytidine => CMP. dGTP + Cytidine <=> dGDP + CMP (R02091). Catalysed by uridine kinase: BW732_04100.
  Cytidine => CMP. dCTP + Cytidine <=> dCDP + CMP (R02371). Catalysed by uridine kinase: BW732_04100.
  Cytidine => CMP. dUTP + Cytidine <=> dUDP + CMP (R02372). Catalysed by uridine kinase: BW732_04100.
  CTP => dCTP. CTP + Formate <=> dCTP + CO2 + H2O (R11636, EC 1.1.98.6). Catalysed by ribonucleoside-triphosphate reductase (formate): BW732_08460.
  2',3'-Cyclic UMP => 3'-UMP. 2',3'-Cyclic UMP + H2O <=> 3'-UMP (R03538, EC 3.1.4.16). Catalysed by 2',3'-cyclic-nucleotide 2'-phosphodiesterase: BW732_07025.
  2',3'-Cyclic CMP => 3'-CMP. 2',3'-Cyclic CMP + H2O <=> 3'-CMP (R03929, EC 3.1.4.16). Catalysed by 2',3'-cyclic-nucleotide 2'-phosphodiesterase: BW732_07025.

Name of this pathway: Pyrimidine metabolism - Vagococcus penaei
KEGG pathway vpi00240
Class: Metabolism > Nucleotide metabolism
